Pathway: DNA replication - Bordetella petrii
KEGG pathway bpt03030
Organism: Bordetella petrii (Prokaryotes > Bacteria > Betaproteobacteria > Bordetella)
Genes are placed on KEGG's reference pathway by orthology. The organism may not use every step.
Class: Genetic Information Processing > Replication and repair

## Genes
  dnaQ (Bpet0634): DNA polymerase III, epsilon chain [K02342; EC 2.7.7.7]
  polC (Bpet3353): putative exonuclease [K02342; EC 2.7.7.7]
  dnaE2 (Bpet3118): DNA polymerase III, alpha subunit [K02337; EC 2.7.7.7]
  dnaX (Bpet3553): DNA polymerase III subunit Tau [K02343; EC 2.7.7.7]
  holB (Bpet2503): DNA polymerase III, delta' subunit [K02341; EC 2.7.7.7]
  holA (Bpet3326): putative DNA polymerase III, delta subunit [K02340; EC 2.7.7.7]
  holC (Bpet1770): DNA polymerase III, chi subunit [K02339; EC 2.7.7.7]
  dnaN (Bpet0002): DNA polymerase III, beta chain [K02338; EC 2.7.7.7]
  dnaB (Bpet3052): dnaB [K02314; EC 5.6.2.3]
  dnaG (Bpet2034): DNA primase [K02316; EC 2.7.7.101]
  ssb1 (Bpet1036): ssb1 [K03111]
  ssb2 (Bpet1297): ssb2 [K03111]
  ssb3 (Bpet1447): ssb3 [K03111]
  ssb4 (Bpet3771): single-strand binding protein [K03111]
  ssb5 (Bpet4213): ssb5 [K03111]
  ssb6 (Bpet4306): ssb6 [K03111]
  ssb7 (Bpet4905): single-strand binding protein [K03111]
  rnhA (Bpet0631): rnhA [K03469; EC 3.1.26.4]
  rnhB (Bpet2521): rnhB [K03470; EC 3.1.26.4]
  polA (Bpet3126): DNA polymerase I [K02335; EC 2.7.7.7]
  ligA (Bpet1706): DNA ligase [K01972; EC 6.5.1.2]
